Organism: Spirodela polyrhiza
Source: MapMan bin assignment (PLAZA 5.0)

Genes assigned to this bin (1):
- Spipo1G0017100

MapMan bin: Chromatin organisation > nucleosome remodeling > other chromatin remodeling activities > Rad54-like group > chromatin remodeling factor (ATRX)
Identifier: 12.4.8.1.2
Parent bin: Chromatin organisation > nucleosome remodeling > other chromatin remodeling activities > Rad54-like group
